A KEGG organism pathway
Organism: Pseudobutyrivibrio xylanivorans (Prokaryotes > Bacteria > Clostridia > Pseudobutyrivibrio)
Genes are placed on KEGG's reference pathway by orthology. The organism may not use every step.

Genes
* rpsB (FXF36_11825): 30S ribosomal protein S2 [K02967]
* rpsC (FXF36_07815): 30S ribosomal protein S3 [K02982]
* rpsD (FXF36_07705): 30S ribosomal protein S4 [K02986]
* FXF36_07760: 30S ribosomal protein S5 [K02988]
* rpsF (FXF36_04345): 30S ribosomal protein S6 [K02990]
* rpsG (FXF36_08695): 30S ribosomal protein S7 [K02992]
* rpsH (FXF36_07775): 30S ribosomal protein S8 [K02994]
* rpsI (FXF36_01230): 30S ribosomal protein S9 [K02996]
* rpsJ (FXF36_07850): 30S ribosomal protein S10 [K02946]
* rpsK (FXF36_07710): 30S ribosomal protein S11 [K02948]
* FXF36_08700: 30S ribosomal protein S12 [K02950]
* rpsM (FXF36_07715): 30S ribosomal protein S13 [K02952]
* FXF36_07780: type Z 30S ribosomal protein S14 [K02954]
* rpsO (FXF36_12185): 30S ribosomal protein S15 [K02956]
* rpsP (FXF36_11995): 30S ribosomal protein S16 [K02959]
* rpsQ (FXF36_07800): 30S ribosomal protein S17 [K02961]
* rpsR (FXF36_04335): 30S ribosomal protein S18 [K02963]
* rpsS (FXF36_07825): 30S ribosomal protein S19 [K02965]
* FXF36_11545: 30S ribosomal protein S20 [K02968]
* FXF36_13445: 30S ribosomal protein S21 [K02970]
* FXF36_08725: 50S ribosomal protein L1 [K02863]
* rplB (FXF36_07830): 50S ribosomal protein L2 [K02886]
* FXF36_07845: 50S ribosomal protein L3 [K02906]
* rplD (FXF36_07840): 50S ribosomal protein L4 [K02926]
* rplE (FXF36_07785): 50S ribosomal protein L5 [K02931]
* FXF36_07770: 50S ribosomal protein L6 [K02933]
* FXF36_08715: 50S ribosomal protein L7/L12 [K02935]
* FXF36_04095: 50S ribosomal protein L9 [K02939]
* FXF36_08720: 50S ribosomal protein L10 [K02864]
* rplK (FXF36_08730): 50S ribosomal protein L11 [K02867]
* rplM (FXF36_01235): 50S ribosomal protein L13 [K02871]
* rplN (FXF36_07795): 50S ribosomal protein L14 [K02874]
* FXF36_07750: 50S ribosomal protein L15 [K02876]
* rplP (FXF36_07810): 50S ribosomal protein L16 [K02878]
* FXF36_07695: 50S ribosomal protein L17 [K02879]
* FXF36_07765: 50S ribosomal protein L18 [K02881]
* FXF36_12050: 50S ribosomal protein L19 [K02884]
* rplT (FXF36_11920): 50S ribosomal protein L20 [K02887]
* rplU (FXF36_12435): 50S ribosomal protein L21 [K02888]
* FXF36_07820: 50S ribosomal protein L22 [K02890]
* FXF36_07835: 50S ribosomal protein L23 [K02892]
* FXF36_07790: 50S ribosomal protein L24 [K02895]
* FXF36_14655: 50S ribosomal protein L25 [K02897]
* FXF36_12425: 50S ribosomal protein L27 [K02899]
* rpmB (FXF36_12580): 50S ribosomal protein L28 [K02902]
* FXF36_07805: 50S ribosomal protein L29 [K02904]
* rpmD (FXF36_07755): 50S ribosomal protein L30 [K02907]
* rpmE (FXF36_01415): 50S ribosomal protein L31 [K02909]
* FXF36_11950: 50S ribosomal protein L32 [K02911]
* rpmG (FXF36_08745): 50S ribosomal protein L33 [K02913]
* FXF36_04510: 50S ribosomal protein L34 [K02914]
* rpmI (FXF36_11915): 50S ribosomal protein L35 [K02916]
* rpmJ (FXF36_07720): 50S ribosomal protein L36 [K02919]
* FXF36_04710: 16S ribosomal RNA [K01977]
* FXF36_07435: 16S ribosomal RNA [K01977]
* FXF36_04925: 16S ribosomal RNA [K01977]
* FXF36_04935: 23S ribosomal RNA [K01980]
* rrf (FXF36_00640): 5S ribosomal RNA [K01985]

This pathway is Ribosome - Pseudobutyrivibrio xylanivorans.
KEGG pathway pxv03010
Class: Genetic Information Processing > Translation
